Organism: Sphingomonas gellani. Proteins placed by automatic annotation (unreviewed entries).

Sub-pathway: L-histidine from 5-phospho-alpha-D-ribose 1-diphosphate
Step 1 of 9: ATP phosphoribosyltransferase (EC 2.4.2.17). Genes: hisG (SAMN05192583_2730, A0A1H8G749)
  1-(5-phospho-beta-D-ribosyl)-ATP + diphosphate = 5-phospho-alpha-D-ribose 1-diphosphate + ATP [RHEA:18473]
Step 2 of 9: phosphoribosyl-ATP diphosphatase (EC 3.6.1.31). Genes: hisE (SAMN05192583_2677, A0A1H8G341)
  1-(5-phospho-beta-D-ribosyl)-ATP + H2O = 1-(5-phospho-beta-D-ribosyl)-5'-AMP + diphosphate + H(+) [RHEA:22828]
Step 3 of 9: phosphoribosyl-AMP cyclohydrolase (EC 3.5.4.19); phosphoribosyl-ATP diphosphatase (EC 3.6.1.31). Genes: hisI (SAMN05192583_2343, A0A1H8EXF3)
  1-(5-phospho-beta-D-ribosyl)-5'-AMP + H2O = 1-(5-phospho-beta-D-ribosyl)-5-[(5-phospho-beta-D-ribosylamino)methylideneamino]imidazole-4-carboxamide [RHEA:20049]
  1-(5-phospho-beta-D-ribosyl)-ATP + H2O = 1-(5-phospho-beta-D-ribosyl)-5'-AMP + diphosphate + H(+) [RHEA:22828]
Step 4 of 9: 1-(5-phosphoribosyl)-5-[(5-phosphoribosylamino)methylideneamino]imidazole-4-carboxamide isomerase (EC 5.3.1.16). Genes: hisA (SAMN05192583_2669, A0A1H8G2B8)
  1-(5-phospho-beta-D-ribosyl)-5-[(5-phospho-beta-D-ribosylamino)methylideneamino]imidazole-4-carboxamide = 5-[(5-phospho-1-deoxy-D-ribulos-1-ylimino)methylamino]-1-(5-phospho-beta-D-ribosyl)imidazole-4-carboxamide [RHEA:15469]
Step 5 of 9: imidazole glycerol-phosphate synthase (EC 4.3.2.10). Genes: hisF (SAMN05192583_2673, A0A1H8G343)
  5-[(5-phospho-1-deoxy-D-ribulos-1-ylimino)methylamino]-1-(5-phospho-beta-D-ribosyl)imidazole-4-carboxamide + L-glutamine = D-erythro-1-(imidazol-4-yl)glycerol 3-phosphate + 5-amino-1-(5-phospho-beta-D-ribosyl)imidazole-4-carboxamide + L-glutamate + H(+) [RHEA:24793]
Step 5 of 9: imidazole glycerol-phosphate synthase (EC 4.3.2.10); glutaminase (EC 3.5.1.2). Genes: hisH (SAMN05192583_2668, A0A1H8G1S4)
  5-[(5-phospho-1-deoxy-D-ribulos-1-ylimino)methylamino]-1-(5-phospho-beta-D-ribosyl)imidazole-4-carboxamide + L-glutamine = D-erythro-1-(imidazol-4-yl)glycerol 3-phosphate + 5-amino-1-(5-phospho-beta-D-ribosyl)imidazole-4-carboxamide + L-glutamate + H(+) [RHEA:24793]
  L-glutamine + H2O = L-glutamate + NH4(+) [RHEA:15889]
Step 6 of 9: imidazoleglycerol-phosphate dehydratase (EC 4.2.1.19). Genes: hisB (SAMN05192583_2667, A0A1H8G258)
  D-erythro-1-(imidazol-4-yl)glycerol 3-phosphate = 3-(imidazol-4-yl)-2-oxopropyl phosphate + H2O [RHEA:11040]
Step 7 of 9: histidinol-phosphate transaminase (EC 2.6.1.9). Genes: hisC (SAMN05192583_3619, A0A1H8JK88)
  L-histidinol phosphate + 2-oxoglutarate = 3-(imidazol-4-yl)-2-oxopropyl phosphate + L-glutamate [RHEA:23744]
Step 9 of 9: histidinol dehydrogenase (EC 1.1.1.23). Genes: hisD (SAMN05192583_2729, A0A1H8G7V0)
  L-histidinol + 2 NAD(+) + H2O = L-histidine + 2 NADH + 3 H(+) [RHEA:20641]

Pathway: L-histidine biosynthesis (amino-acid biosynthesis) in Sphingomonas gellani.
